# Virion - Ebolavirus, Lyssavirus and Morbillivirus - Daphnia magna (water flea)
KEGG pathway dmk03265
Organism: Daphnia magna (water flea) (Eukaryotes > Animals > other Arthropods > Crustaceans)
Derived from the reference map by orthology, which does not show that the pathway is active here.
Class: Genetic Information Processing > Information processing in viruses

Genes
* 116916622: uncharacterized protein LOC116916622 [K12385]
* Npc1a (116924743): NPC intracellular cholesterol transporter 1 isoform X1 [K12385]
* 116930271: protein patched homolog 2 [K12385]
* 116921596: uncharacterized protein LOC116921596 isoform X3 [K10063]
* Fas2 (116916346): fasciclin-2 isoform X1 [K06491]
* 116926078: tumor necrosis factor receptor superfamily member 16 [K02583]
* 116926578: uncharacterized protein LOC116926578 [K02583]
* 116932599: uncharacterized protein LOC116932599 isoform X1 [K02583]
* 116920895: uncharacterized protein LOC116920895 [K06563]
